Pathway: Flagellar assembly - Acinetobacter nosocomialis
KEGG pathway ano02040
Organism: Acinetobacter nosocomialis (Prokaryotes > Bacteria > other Gammaproteobacteria > Acinetobacter)
The steps and any description are KEGG's general ones. This genome's genes are matched to them by orthology.
Class: Cellular Processes > Cell motility

[Genes]
- RR32_03910: RNA polymerase sigma factor RpoD [K03086]
- RR32_14915: DNA-directed RNA polymerase subunit N [K03092]
